Poly(ribitol phosphate) teichoic acid biosynthesis in Niallia circulans

Class: Cell wall biogenesis. Proteins placed by automatic annotation (unreviewed entries).

Member: D-ribitol-5-phosphate cytidylyltransferase (EC 2.7.7.40). Genes: tarI (ABW02_18030, A0A0J1L5N4)
  D-ribitol 5-phosphate + CTP + H(+) = CDP-L-ribitol + diphosphate [RHEA:12456]
Member: ribitol-5-phosphate 2-dehydrogenase (NADP(+)) (EC 1.1.1.405). Genes: tarJ (ABW02_18025, A0A0J1IE34)
  D-ribitol 5-phosphate + NADP(+) = D-ribulose 5-phosphate + NADPH + H(+) [RHEA:19921]
